One subsystem of EMBL GEMs Thiothrix disciformis DSM 14473, a genome-scale metabolic model of Thiothrix disciformis DSM 14473: 4 reactions and 1 gene.
The model file names no subsystems; reactions are grouped by the subsystem or pathway that their identifiers have in BiGG, VMH, KEGG or MetaCyc, so a group may be only a fragment of its pathway.

1. Benzoate CoA ligase, EC 6.2.1.25
   ATP + CoA + 4 H+ + Benzoate => AMP + Diphosphate + Benzoyl-CoA  (cytosol)
   Genes: WP_020395704.1

2. Benzoylsuccinyl-CoA thiolase
   CoA + 4 H+ + O-Succinylbenzoyl-CoA <=> Succinyl-CoA + Benzoyl-CoA  (cytosol)

3. Succinyl:4-hydroxybenzoate CoA transferase
   4-Hydroxybenzoate + Succinyl-CoA <=> Succinate + 4 hydroxybenoyl CoA  (cytosol)

4. 4-hydroxybenzoate--coenzyme A ligase, EC 6.2.1.27
   4-Hydroxybenzoate + ATP + CoA => AMP + Diphosphate + 4 hydroxybenoyl CoA  (cytosol)
   Genes: WP_020395704.1

Subsystem: Aromatic Compound degradation